One subsystem of EMBL GEMs Marinobacter nanhaiticus D15 8W, a genome-scale metabolic model of Marinobacter nanhaiticus D15 8W: 10 reactions and 15 genes.
The model file names no subsystems; reactions are grouped by the subsystem or pathway that their identifiers have in BiGG, VMH, KEGG or MetaCyc, so a group may be only a fragment of its pathway.

- Acetate + ATP ⇌ Acetyl phosphate + ADP in the cytosol. Acetate kinase (EC 2.7.2.15), encoded by WP_004582031.1 or WP_004582870.1.
- Acetyl-CoA + Phosphate ⇌ Acetyl phosphate + CoA in the cytosol. Phosphotransacetylase (EC 2.3.1.8), encoded by WP_004582030.1.
- Acetate + ATP + CoA → Acetyl-CoA + AMP + Diphosphate in the cytosol. Acetyl-CoA synthetase (EC 6.2.1.1), encoded by WP_004582131.1 or WP_004583160.1.
- Acetol + H+ + NADPH → (S)-Propane-1,2-diol + NADP+ in the cytosol. Aldose reductase (acetol), no gene assigned.
- FAD + L-Malate → FADH2 + Oxaloacetate in the cytosol. (S)-Malate:(acceptor) oxidoreductase (EC 1.1.5.4), encoded by WP_004580368.1.
- H+ + Oxaloacetate → CO2 + Pyruvate in the cytosol. Oxaloacetate decarboxylase (EC 4.1.1.3), encoded by WP_004580125.1 or WP_004581882.1.
- H+ + H2O + 1.5 O2 + Phosphate + Pyruvate → Acetyl phosphate + CO2 + 2 Hydrogen peroxide in the cytosol. Pyruvate Oxidase (2), encoded by WP_004579133.1.
- Reduced glutathione + D-Lactaldehyde + NAD+ ⇌ H+ + (R)-S-Lactoylglutathione + NADH in the cytosol. D-Lactaldehyde NAD+ oxidoreductase (glutathione-formylating), encoded by WP_004579183.1 or WP_004579245.1 or WP_004580236.1.
- Acetaldehyde + H+ + NADH → Ethanol + NAD+ in the cytosol. Alcohol dehydrogenase  reverse rxn  acetaldehyde   ethanol (EC 1.1.1.71), encoded by WP_004581154.1 or WP_004582611.1.
- Ethanol + NAD+ ⇌ Acetaldehyde + H+ + NADH in the cytosol. Alcohol dehydrogenase (ethanol) (EC 1.1.1.71), encoded by WP_004580236.1 or WP_004580358.1 or WP_004581154.1 or WP_004582611.1.

Genes: WP_004582031.1, WP_004582870.1, WP_004582131.1, WP_004583160.1, WP_004581154.1, WP_004582611.1, WP_004580236.1, WP_004580358.1, WP_004580368.1, WP_004579183.1, WP_004579245.1, WP_004580125.1, WP_004581882.1, WP_004579133.1, WP_004582030.1

Subsystem: Pyruvate metabolism